A KEGG organism pathway
Organism: Gemmatimonas aurantiaca (Prokaryotes > Bacteria > Gemmatimonadota > Gemmatimonas)
Derived from the reference map by orthology, which does not show that the pathway is active here.

## Reaction sequence 1
1. GDP-mannose => GDP-4-dehydro-6-deoxy-D-mannose. GDP-mannose <=> GDP-4-dehydro-6-deoxy-D-mannose + H2O (R00888, EC 4.2.1.47). Catalysed by GDPmannose 4,6-dehydratase: gmd (GAU_1970).
2. GDP-4-dehydro-6-deoxy-D-mannose => GDP-6-deoxy-D-mannose. GDP-6-deoxy-D-mannose + NAD+ <=> GDP-4-dehydro-6-deoxy-D-mannose + NADH + H+ (R03397, EC 1.1.1.281). Catalysed by GDP-4-dehydro-6-deoxy-D-mannose reductase: GAU_1969. Alternatively: GDP-6-deoxy-D-mannose + NADP+ <=> GDP-4-dehydro-6-deoxy-D-mannose + NADPH + H+ (R03399, EC 1.1.1.281). Catalysed by GDP-4-dehydro-6-deoxy-D-mannose reductase: GAU_1969.

## Reaction sequence 2 (genes listed for only part of it)
1. UDP-N-acetyl-alpha-D-glucosamine => UDP-N-acetyl-2-amino-2-deoxy-D-glucuronate. UDP-N-acetyl-alpha-D-glucosamine + 2 NAD+ + H2O <=> UDP-N-acetyl-2-amino-2-deoxy-D-glucuronate + 2 NADH + 2 H+ (R00421, EC 1.1.1.136). Catalysed by UDP-N-acetyl-D-glucosamine dehydrogenase: wecC (GAU_0583), GAU_1964.
2. UDP-N-acetyl-2-amino-2-deoxy-D-glucuronate => UDP-2-acetamido-2-deoxy-alpha-D-ribo-hex-3-uluronate. UDP-N-acetyl-2-amino-2-deoxy-D-glucuronate + NAD+ <=> UDP-2-acetamido-2-deoxy-alpha-D-ribo-hex-3-uluronate + NADH + H+ (R10140, EC 1.1.1.335). Catalysed by UDP-N-acetyl-2-amino-2-deoxyglucuronate dehydrogenase: GAU_1966.
3. UDP-2-acetamido-2-deoxy-alpha-D-ribo-hex-3-uluronate => UDP-2-acetamido-3-amino-2,3-dideoxy-alpha-D-glucuronate. Reaction R10141. No gene is listed for this step.
4. UDP-2-acetamido-3-amino-2,3-dideoxy-alpha-D-glucuronate => UDP-2,3-diacetamido-2,3-dideoxy-alpha-D-glucuronate. Acetyl-CoA + UDP-2-acetamido-3-amino-2,3-dideoxy-alpha-D-glucuronate <=> CoA + UDP-2,3-diacetamido-2,3-dideoxy-alpha-D-glucuronate (R10100, EC 2.3.1.201). Catalysed by UDP-2-acetamido-3-amino-2,3-dideoxy-glucuronate N-acetyltransferase: GAU_1967.
5. UDP-2,3-diacetamido-2,3-dideoxy-alpha-D-glucuronate => UDP-2,3-diacetamido-2,3-dideoxy-alpha-D-mannuronate. Reaction R09600. No gene is listed for this step.

## Reaction sequence 3 (genes listed for only part of it)
1. D-Glucose 1-phosphate => dTDP-glucose. dTTP + D-Glucose 1-phosphate <=> Diphosphate + dTDP-glucose (R02328, EC 2.7.7.24). Catalysed by glucose-1-phosphate thymidylyltransferase: GAU_2485, GAU_2483.
2. dTDP-glucose => dTDP-4-oxo-6-deoxy-D-glucose. dTDP-glucose <=> dTDP-4-oxo-6-deoxy-D-glucose + H2O (R06513, EC 4.2.1.46). Catalysed by dTDP-glucose 4,6-dehydratase: rmlB (GAU_0589).
3. dTDP-4-oxo-6-deoxy-D-glucose => dTDP-4-dehydro-beta-L-rhamnose. Reaction R06514. No gene is listed for this step.
4. dTDP-4-dehydro-beta-L-rhamnose => dTDP-L-rhamnose. Reaction R02777. No gene is listed for this step.

## Further reactions
* UDP-glucose => UDP-glucuronate. UDP-glucose + H2O + 2 NAD+ <=> UDP-glucuronate + 2 NADH + 2 H+ (R00286, EC 1.1.1.22). Catalysed by UDPglucose 6-dehydrogenase: ugd (GAU_2707).
* UDP-N-acetyl-alpha-D-glucosamine <=> UDP-N-acetyl-D-mannosamine (R00420, EC 5.1.3.14). Catalysed by UDP-N-acetylglucosamine 2-epimerase (non-hydrolysing): wecB (GAU_0584), wecB (GAU_0868).
* D-Mannose 1-phosphate <=> GDP-mannose. GTP + D-Mannose 1-phosphate <=> Diphosphate + GDP-mannose (R00885, EC 2.7.7.13). Catalysed by mannose-1-phosphate guanylyltransferase: GAU_3584, manC (GAU_1539).

## Other genes on the map
* GAU_1946: nucleoside-diphosphate-sugar epimerase [K01784; EC 5.1.3.2]
* GAU_2706: NAD-dependent epimerase/dehydratase family protein [K08679; EC 5.1.3.6]
* glmM (GAU_2428): phosphoglucosamine mutase [K01840; EC 5.4.2.8]

## Compounds on the reference map, across all species
UDP-glucose; UDP-N-acetyl-alpha-D-glucosamine; UDP-alpha-D-galactose; D-Fructose 6-phosphate; GDP-mannose; D-Glucose 1-phosphate; CMP-N-acetylneuraminate; UDP-glucuronate; UDP-N-acetyl-D-galactosamine; N-Acetylneuraminate; D-Mannose 6-phosphate; GDP-L-fucose; CDP-glucose; UDP-D-galacturonate; D-Mannose 1-phosphate; N-Acetyl-D-mannosamine; dTDP-4-dehydro-beta-L-rhamnose; dTDP-glucose; UDP-N-acetyl-D-mannosamine; CDP-4-dehydro-6-deoxy-D-glucose; GDP-4-dehydro-6-deoxy-D-mannose; CDP-abequose; UDP-L-iduronate; GDP-6-deoxy-D-talose; GDP-6-deoxy-D-mannose; dTDP-6-deoxy-beta-L-talose; dTDP-L-rhamnose; CDP-3,6-dideoxy-D-glucose; CDP-3,6-dideoxy-D-mannose; UDP-alpha-D-galactofuranose; dTDP-4-amino-4,6-dideoxy-D-glucose; CDP-4-dehydro-3,6-dideoxy-D-glucose; dTDP-4-amino-4,6-dideoxy-D-galactose; N-Acetyl-alpha-D-glucosamine 1-phosphate; UDP-N-acetyl-2-amino-2-deoxy-D-glucuronate; UDP-2-acetamido-4-dehydro-2,6-dideoxyglucose; UDP-2-acetamido-4-amino-2,4,6-trideoxy-alpha-D-glucose; dTDP-4-acetamido-4,6-dideoxy-D-glucose; UDP-N-acetyl-D-mannosaminouronate; dTDP-D-fucose; dTDP-4-oxo-6-deoxy-D-glucose; dTDP-3-oxo-6-deoxy-D-glucose; dTDP-3-amino-3,6-dideoxy-D-glucose; UDP-N-acetyl-D-galactosaminuronic acid; CDP-4-dehydro-3,6-dideoxy-D-glucose epimer; CDP-ascarylose; UDP-2,3-diacetamido-2,3-dideoxy-alpha-D-glucuronate; UDP-2,3-diacetamido-2,3-dideoxy-alpha-D-mannuronate; UDP-2-acetamido-2,6-dideoxy-beta-L-arabino-hexos-4-ulose; dTDP-3-amino-3,6-dideoxy-alpha-D-galactopyranose; dTDP-3-dehydro-6-deoxy-alpha-D-galactopyranose; UDP-4-amino-4,6-dideoxy-N-acetyl-beta-L-altrosamine; UDP-2,4-bis(acetamido)-2,4,6-trideoxy-beta-L-altropyranose; 2,4-Bis(acetamido)-2,4,6-trideoxy-beta-L-altropyranose; Pseudaminic acid; CMP-pseudaminic acid; dTDP-3-acetamido-3,6-dideoxy-alpha-D-galactopyranose; UDP-2-acetamido-3-amino-2,3-dideoxy-alpha-D-glucuronate; UDP-2-acetamido-2-deoxy-alpha-D-ribo-hex-3-uluronate; dTDP-4-acetamido-4,6-dideoxy-alpha-D-galactose; GDP-4-dehydro-3,6-dideoxy-alpha-D-mannose; GDP-beta-L-colitose; GDP-4-amino-4,6-dideoxy-alpha-D-mannose; GDP-4-acetamido-4,6-dideoxy-alpha-D-mannose; dTDP-alpha-D-fucofuranose; UDP-2-acetamido-2,6-dideoxy-beta-L-talose; UDP-2-acetamido-2,6-dideoxy-beta-L-lyxo-4-hexulose; UDP-N-acetyl-beta-L-fucosamine; UDP-2-acetamido-2-deoxy-alpha-D-galacturonamide; UDP-2,3-dideoxy-2-acetamido-3-acetamidino-alpha-D-mannuronic acid; UDP-2-acetamido-4-(D-alanylamino)-2,4,6-trideoxy-alpha-D-glucopyranose; UDP-2-acetamido-4-(D-alanylamino)-2,4,6-trideoxy-alpha-D-mannopyranose; 2-Acetamido-4-(D-alanylamino)-2,4,6-trideoxy-D-mannopyranose; 5-N-Acetyl-7-N-(D-alanyl)-legionaminic acid; CMP-5-N-acetyl-7-N-(D-alanyl)-legionaminic acid; UDP-2,4-diacetamido-2,4,6-trideoxy-beta-L-idose; UDP-2,4-diacetamido-2,4,6-trideoxy-beta-L-gulose; 2,4-Diacetamido-2,4,6-trideoxy-beta-L-gulose; 5,7-Diacetamido-3,5,7,9-tetradeoxy-L-glycero-D-galacto-non-2-ulosonic acid; CMP-5,7-diacetamido-3,5,7,9-tetradeoxy-L-glycero-D-galacto-non-2-ulosonic acid; dTDP-3-acetamido-3,6-dideoxy-alpha-D-glucose; UDP-2-acetamido-2,6-dideoxy-beta-L-mannose; UDP-2-acetamido-2,6-dideoxy-beta-L-glucose; UDP-2-acetamido-2,6-dideoxy-alpha-D-galactose; UDP-2-acetamido-2,6-dideoxy-alpha-D-glucose; UDP-2,6-dideoxy-2-acetamidino-beta-L-galactose; UDP-4-amino-4,6-dideoxy-N-acetyl-beta-L-idosamine; GDP-N-formyl-alpha-D-perosamine; UDP-2-acetamido-4-amino-2,4,6-trideoxy-D-galactose; UDP-2-acetamido-2-deoxy-L-altruronic acid

The pathway described above: O-Antigen nucleotide sugar biosynthesis - Gemmatimonas aurantiaca
KEGG pathway gau00541
Class: Metabolism > Glycan biosynthesis and metabolism

The O-antigen is a repetitive glycan polymer with a repeat unit of two to six sugar residues, and comprises the outermost and immunogenic domain of the lipopolysaccharide (map00540). Most of the sugar residues are derived from nucleotide sugars and the genes for their biosynthesis seem to be well conserved among Gram-negative bacterial species. They include UDP-sugars synthesized from Glc-1P via UDP-Glc or from GlcNAc-1P via UDP-GlcNAc, GDP-sugars synthesized from Fru-6P via GDP-Man, and dTDP-sugars and CDP-sugars synthesized from Glc-1P via dTDP-Glc and CDP-Glc, respectively. CMP-sugars are also synthesized from UDP-GlcNAc. The O-antigen nucleotide sugar biosynthesis genes often form gene clusters with glycosyltransferase genes and other processing genes such as for translocation and polymerization.

## Modules complete in this genome
* CMP-KDO biosynthesis, ribulose-5P => CMP-KDO (M00063)
* ADP-LDmanHep biosynthesis, sedoheptulose-7P => ADP-LDmanHep (M00064)
* GDP-D-Rha biosynthesis, GDP-Man => GDP-D-Rha (M01018)

## Related pathways
* Amino sugar and nucleotide sugar metabolism
